# Vesicle trafficking > endocytic trafficking > ESCRT-mediated sorting > ESCRT-I complex > component VPS28

Organism: Beta vulgaris
Source: MapMan bin assignment (PLAZA 5.0)

Genes assigned to this bin (2):
- EL10Ac8g20617
- EL10Ac9g22917

Identifier: 22.4.1.1.2
Parent bin: Vesicle trafficking > endocytic trafficking > ESCRT-mediated sorting > ESCRT-I complex
